# Carbon fixation in photosynthetic organisms - Serinicoccus hydrothermalis
KEGG pathway serj00710
Organism: Serinicoccus hydrothermalis (Prokaryotes > Bacteria > Actinomycetota > Serinicoccus)
The steps and any description are KEGG's general ones. This genome's genes are matched to them by orthology.
Class: Metabolism > Energy metabolism

CAM (Crassulacean acid metabolism), dark (module M00168, complete in this genome)
(1) Phosphoenolpyruvate + CO2 => Oxaloacetate. Orthophosphate + Oxaloacetate <=> H2O + Phosphoenolpyruvate + CO2 (R00345, EC 4.1.1.31). Catalysed by phosphoenolpyruvate carboxylase: SGUI_1077.
(2) Oxaloacetate => (S)-Malate. (S)-Malate + NAD+ <=> Oxaloacetate + NADH + H+ (R00342, EC 1.1.1.37). Catalysed by malate dehydrogenase: SGUI_3084.

Reductive pentose phosphate cycle (Calvin cycle) (module M00165, partly present)
(1) CO2 + D-Ribulose 1,5-bisphosphate => 3-Phospho-D-glycerate. Reaction R00024. No gene is listed for this step.
(2) 3-Phospho-D-glycerate => 3-Phospho-D-glyceroyl phosphate. ATP + 3-Phospho-D-glycerate <=> ADP + 3-Phospho-D-glyceroyl phosphate (R01512, EC 2.7.2.3). Catalysed by phosphoglycerate kinase: SGUI_0249.
(3) 3-Phospho-D-glyceroyl phosphate => D-Glyceraldehyde 3-phosphate. D-Glyceraldehyde 3-phosphate + Orthophosphate + NAD+ <=> 3-Phospho-D-glyceroyl phosphate + NADH + H+ (R01061, EC 1.2.1.12). Catalysed by glyceraldehyde 3-phosphate dehydrogenase (phosphorylating): SGUI_0248.
(4) D-Glyceraldehyde 3-phosphate <=> Glycerone phosphate (R01015, EC 5.3.1.1). Catalysed by triosephosphate isomerase (TIM): SGUI_0250.
(5) D-Glyceraldehyde 3-phosphate + Glycerone phosphate => D-Fructose 1,6-bisphosphate. D-Fructose 1,6-bisphosphate <=> Glycerone phosphate + D-Glyceraldehyde 3-phosphate (R01068, EC 4.1.2.13). Catalysed by fructose-bisphosphate aldolase, class II: SGUI_1539.
(6) D-Fructose 1,6-bisphosphate => D-Fructose 6-phosphate. D-Fructose 1,6-bisphosphate + H2O <=> D-Fructose 6-phosphate + Orthophosphate (R00762, EC 3.1.3.11). Catalysed by fructose-1,6-bisphosphatase II: SGUI_2945.
(7) D-Fructose 6-phosphate + D-Glyceraldehyde 3-phosphate <=> D-Erythrose 4-phosphate + D-Xylulose 5-phosphate (R01067, EC 2.2.1.1). Catalysed by transketolase: SGUI_0257.
(8) D-Erythrose 4-phosphate + Glycerone phosphate => Sedoheptulose 1,7-bisphosphate. Sedoheptulose 1,7-bisphosphate <=> Glycerone phosphate + D-Erythrose 4-phosphate (R01829, EC 4.1.2.13). Catalysed by fructose-bisphosphate aldolase, class II: SGUI_1539.
(9) From the product of step 7: D-Erythrose 4-phosphate + D-Fructose 6-phosphate => Sedoheptulose 7-phosphate + D-Glyceraldehyde 3-phosphate. Sedoheptulose 7-phosphate + D-Glyceraldehyde 3-phosphate <=> D-Erythrose 4-phosphate + D-Fructose 6-phosphate (R08575, EC 2.2.1.2). Catalysed by transaldolase: SGUI_0256.
(10) From the product of step 8: Sedoheptulose 1,7-bisphosphate => Sedoheptulose 7-phosphate. Reaction R01845. No gene is listed for this step.
(11) Sedoheptulose 7-phosphate + D-Glyceraldehyde 3-phosphate <=> D-Ribose 5-phosphate + D-Xylulose 5-phosphate (R01641, EC 2.2.1.1). Catalysed by transketolase: SGUI_0257.
(12) D-Ribose 5-phosphate <=> D-Ribulose 5-phosphate (R01056, EC 5.3.1.6). Catalysed by ribose 5-phosphate isomerase B: SGUI_1120.
(13) From the product of step 11: D-Xylulose 5-phosphate => D-Ribulose 5-phosphate. D-Ribulose 5-phosphate <=> D-Xylulose 5-phosphate (R01529, EC 5.1.3.1). Catalysed by ribulose-phosphate 3-epimerase: SGUI_0209.
(14) D-Ribulose 5-phosphate => D-Ribulose 1,5-bisphosphate. Reaction R01523. No gene is listed for this step.

Further reactions
  Pyruvate => Phosphoenolpyruvate. ATP + Pyruvate + Orthophosphate <=> AMP + Phosphoenolpyruvate + Diphosphate (R00206, EC 2.7.9.1). Catalysed by pyruvate, orthophosphate dikinase: SGUI_0996.

Modules complete in this genome
  CAM (Crassulacean acid metabolism), dark (M00168)
